Pyridoxal 5'-phosphate salvage in Alishewanella aestuarii B11

Class: Cofactor metabolism. Proteins placed by automatic annotation (unreviewed entries).

Sub-pathway: pyridoxal 5'-phosphate from pyridoxine 5'-phosphate
Step 1 of 1: pyridoxal 5'-phosphate synthase (EC 1.4.3.5). Genes: pdxH (AEST_28260, J1Y946)
  pyridoxine 5'-phosphate + O2 = pyridoxal 5'-phosphate + H2O2 [RHEA:15149]
  pyridoxamine 5'-phosphate + O2 + H2O = pyridoxal 5'-phosphate + H2O2 + NH4(+) [RHEA:15817]
